Coenzyme A biosynthesis in Actinomyces gaoshouyii

Class: Cofactor biosynthesis. Proteins placed by automatic annotation (unreviewed entries).

Sub-pathway: CoA from (R)-pantothenate
Step 1 of 5: pantothenate kinase (EC 2.7.1.33). Genes: coaA (GCM10011612_06850, A0A8H9HBT0)
  (R)-pantothenate + ATP = (R)-4'-phosphopantothenate + ADP + H(+) [RHEA:16373]
Step 3 of 5: phosphopantothenoylcysteine decarboxylase (EC 4.1.1.36); phosphopantothenate--cysteine ligase (CTP) (EC 6.3.2.5). Genes: coaBC (GCM10011612_11630, A0A8H9H944)
  N-[(R)-4-phosphopantothenoyl]-L-cysteine + H(+) = (R)-4'-phosphopantetheine + CO2 [RHEA:16793]
  (R)-4'-phosphopantothenate + L-cysteine + CTP = N-[(R)-4-phosphopantothenoyl]-L-cysteine + CMP + diphosphate + H(+) [RHEA:19397]
Step 4 of 5: pantetheine-phosphate adenylyltransferase (EC 2.7.7.3). Genes: coaD (GCM10011612_15630, A0A8H9HAU6)
  (R)-4'-phosphopantetheine + ATP + H(+) = 3'-dephospho-CoA + diphosphate [RHEA:19801]
Step 5 of 5: dephospho-CoA kinase (EC 2.7.1.24). Genes: coaE (GCM10011612_10680, A0A8H9H9V7)
  3'-dephospho-CoA + ATP = ADP + CoA + H(+) [RHEA:18245]
